# DNA damage response > DNA damage sensing and signalling > DNA damage checkpoint activation > ATR-ATRIP DNA damage sensor complex > kinase co-activator component ATRIP

Organism: Solanum tuberosum
Source: MapMan bin assignment (PLAZA 5.0)

Genes assigned to this bin (2):
- PGSC0003DMG401009319
- PGSC0003DMG402009319

Identifier: 14.1.3.1.2
Parent bin: DNA damage response > DNA damage sensing and signalling > DNA damage checkpoint activation > ATR-ATRIP DNA damage sensor complex
